Lysine degradation - Herbiconiux salviae
KEGG pathway hea00310
Organism: Herbiconiux salviae (Prokaryotes > Bacteria > Actinomycetota > Herbiconiux)
Genes are placed on KEGG's reference pathway by orthology. The organism may not use every step.
Class: Metabolism > Amino acid metabolism

Reactions
* 5-Aminopentanoate <=> 5-Oxopentanoate. 5-Aminopentanoate + 2-Oxoglutarate <=> 5-Oxopentanoate + L-Glutamate (R02274, EC 2.6.1.48). Catalysed by 4-aminobutyrate aminotransferase / (S)-3-amino-2-methylpropionate transaminase / 5-aminovalerate transaminase: gabT (HL652_06205), gabT (HL652_15105), HL652_15675.
* 5-Oxopentanoate <=> Glutarate. 5-Oxopentanoate + NAD+ + H2O <=> Glutarate + NADH + H+ (R02401, EC 1.2.1.20). Catalysed by succinate-semialdehyde dehydrogenase / glutarate-semialdehyde dehydrogenase: HL652_02320, HL652_11155, HL652_13525, HL652_15085, HL652_15115, HL652_20010.
* Glutaryl-CoA => Crotonoyl-CoA. Glutaryl-CoA + Electron-transferring flavoprotein <=> Crotonoyl-CoA + Reduced electron-transferring flavoprotein + CO2 (R02488, EC 1.3.8.6). Catalysed by glutaryl-CoA dehydrogenase: HL652_12750, HL652_21200.
* Acetoacetyl-CoA => Acetyl-CoA. 2 Acetyl-CoA <=> CoA + Acetoacetyl-CoA (R00238, EC 2.3.1.9). Catalysed by acetyl-CoA C-acetyltransferase: HL652_14535, HL652_21215.
* Enzyme N6-(dihydrolipoyl)lysine => Enzyme N6-(lipoyl)lysine. Enzyme N6-(dihydrolipoyl)lysine + NAD+ <=> Enzyme N6-(lipoyl)lysine + NADH + H+ (R07618, EC 1.8.1.4). Catalysed by dihydrolipoyl dehydrogenase: lpdA (HL652_08495).
* L-Hydroxylysine => 5-Phosphooxy-L-lysine. GTP + L-Hydroxylysine <=> GDP + 5-Phosphooxy-L-lysine (R03378, EC 2.7.1.81). Catalysed by hydroxylysine kinase: HL652_07325.
* 4-Trimethylammoniobutanal => 4-Trimethylammoniobutanoate. 4-Trimethylammoniobutanal + NAD+ + H2O <=> 4-Trimethylammoniobutanoate + NADH + H+ (R03283, EC 1.2.1.3). Catalysed by aldehyde dehydrogenase (NAD+): HL652_08895, HL652_08970, HL652_16025.
